One subsystem of 159836.3 (emmamglass/ProbioticsAndWomensHealth), a genome-scale metabolic model of Megasphaera hominis: 8 reactions and 7 genes.
The model file names no subsystems; reactions are grouped by the subsystem or pathway that their identifiers have in BiGG, VMH, KEGG or MetaCyc, so a group may be only a fragment of its pathway.
Identifiers like mhw:ACT01_10005 are KEGG genes, often of other species, which seem to stand in for this genome's matching genes.

1. 5'-deoxy-5-fluorocytidine aminohydrolase, EC 3.5.4.5
   5'-Deoxy-5-fluorocytidine + H2O + H+ <=> Doxifluridine + NH3  (cytosol)
   Genes: mhw:ACT01_10005

2. ATP:5-fluorouridine 5'-phosphotransferase, EC 2.7.1.48
   5-Fluorouridine + ATP <=> 5-Fluorouridine monophosphate + ADP + H+  (cytosol)
   Genes: mhw:ACT01_05275

3. alpha-fluoro-beta-ureidopropionic acid amidohydrolase, EC 3.5.1.6
   2-Fluoro-3-ureidopropionic acid + H2O + 2 H+ => alpha-Fluoro-beta-alanine + CO2 + NH3  (cytosol)
   Genes: mhw:ACT01_13475 or mhw:ACT01_12085

4. 6-Methylthiopurine 5'-Monophosphate Ribonucleotide:Diphosphate Phospho-D-Ribosyltransferase, EC 2.4.2.8
   6-Methylmercaptopurine + PRPP <=> 6-Methylthioinosine-5'-monophosphate + PPi + H+  (cytosol)
   Genes: mhw:ACT01_04605

5. 6-Thioinosine 5'-Monophosphate:Diphosphate Phospho-D-Ribosyltransferase, EC 2.4.2.8
   Mercaptopurine + PRPP <=> 6-Thioinosine 5'-monophosphate + PPi + H+  (cytosol)
   Genes: mhw:ACT01_04605

6. 6-thioinosine 5'-monophosphate:NAD+ oxidoreductase, EC 1.1.1.205
   H2O + NAD + 6-Thioinosine 5'-monophosphate <=> 6-Thioxanthine 5'-monophosphate + NADH + H+  (cytosol)
   Genes: mhw:ACT01_04270

7. 6-Thioxanthine 5'-Monophosphate:L-Glutamine Amido-Ligase (Amp-Forming), EC 6.3.5.2
   6-Thioxanthine 5'-monophosphate + H2O + ATP + L-Glutamine <=> 6-Thioguanosine monophosphate + PPi + AMP + L-Glutamate + 3 H+  (cytosol)
   Genes: mhw:ACT01_05455

8. 6-Thioguanosine Monophosphate:Diphosphate Phospho-D-Ribosyltransferase, EC 2.4.2.8
   Thioguanine + PRPP <=> PPi + H+ + 6-Thioguanosine monophosphate  (cytosol)
   Genes: mhw:ACT01_04605

Subsystem: Drug metabolism - other enzymes